C5-Branched dibasic acid metabolism - Yersinia mollaretii
KEGG pathway ymo00660
Organism: Yersinia mollaretii (Prokaryotes > Bacteria > Enterobacteria > Yersinia)
The steps and any description are KEGG's general ones. This genome's genes are matched to them by orthology.
Class: Metabolism > Carbohydrate metabolism

## Isoleucine biosynthesis, pyruvate => 2-oxobutanoate (module M00535, partly present)
1. Pyruvate => (R)-2-Methylmalate. Reaction R07399. No gene is listed for this step.
2. (R)-2-Methylmalate <=> 2-Methylmaleate. (R)-2-Methylmalate <=> 2-Methylmaleate + H2O (R03896, EC 4.2.1.35). Catalysed by 3-isopropylmalate/(R)-2-methylmalate dehydratase large subunit: leuC (HRD69_09000); 3-isopropylmalate/(R)-2-methylmalate dehydratase small subunit: leuD (HRD69_08995).
3. 2-Methylmaleate <=> D-erythro-3-Methylmalate. 2-Methylmaleate + H2O <=> D-erythro-3-Methylmalate (R03898, EC 4.2.1.35). Catalysed by 3-isopropylmalate/(R)-2-methylmalate dehydratase large subunit: leuC; 3-isopropylmalate/(R)-2-methylmalate dehydratase small subunit: leuD.
4. D-erythro-3-Methylmalate <=> 2-Oxobutanoate. 2-Oxobutanoate + CO2 + NADH + H+ <=> D-erythro-3-Methylmalate + NAD+ (R00994, EC 1.1.1.85). Catalysed by 3-isopropylmalate dehydrogenase: leuB (HRD69_09005).

## Further reactions
* Pyruvate => (S)-2-Acetolactate. (S)-2-Acetolactate + CO2 <=> 2 Pyruvate (R00226, EC 2.2.1.6). Catalysed by acetolactate synthase I/II/III large subunit: HRD69_04550, ilvI (HRD69_09030); acetolactate synthase I/III small subunit: ilvN (HRD69_09035); acetolactate synthase II small subunit: ilvM (HRD69_04545).
* Itaconate <=> Itaconyl-CoA. ATP + Itaconate + CoA <=> ADP + Orthophosphate + Itaconyl-CoA (R02404, EC 6.2.1.5). Catalysed by succinyl-CoA synthetase alpha subunit: sucD (HRD69_11605); succinyl-CoA synthetase beta subunit: sucC (HRD69_11600).
